Organism: Catharanthus roseus
Source: CroseusCyc enzyme list, placed on PMN pathways by enzyme name (computationally predicted pathway/genome database)

Reactions in order:
1. 3-phospho-D-glycerate + ATP <=> 3-phospho-D-glyceroyl phosphate + ADP (EC 2.7.2.3)
   enzyme: phosphoglycerate kinase, encoded by CRO_138657, CRO_138658, CRO_111371
2. H+ + 3-phospho-D-glyceroyl phosphate + NADH <=> D-glyceraldehyde 3-phosphate + phosphate + NAD+ (EC 1.2.1.12)
   enzyme: glyceraldehyde-3-phosphate dehydrogenase, encoded by CRO_138668, CRO_134087, CRO_120072, CRO_134891, CRO_139074, CRO_110686, CRO_101154
3. glycerone phosphate + D-glyceraldehyde 3-phosphate <=> β-D-fructofuranose 1,6-bisphosphate (EC 4.1.2.13)
   enzyme: fructose-bisphosphate aldolase, encoded by CRO_127565, CRO_121258, CRO_138563, CRO_116572, CRO_132239
4. β-D-fructofuranose 1,6-bisphosphate + H2O => β-D-fructofuranose 6-phosphate + phosphate (EC 3.1.3.11; location: periplasm (sensu Gram-negative Bacteria), cytosol)
   enzyme: fructose-1,6-bisphosphatase, encoded by CRO_105779, CRO_120251, CRO_129090, CRO_100961, CRO_100962
5. β-D-fructofuranose 6-phosphate <=> α-D-glucose 6-phosphate (EC 5.3.1.9)
   enzyme: glucose-6-phosphate isomerase, encoded by CRO_127783, CRO_129788
6. D-glucopyranose 6-phosphate <=> α-D-glucopyranose 1-phosphate (EC 5.4.2.2)
   enzyme: phosphoglucomutase, encoded by CRO_126882, CRO_123294, CRO_105986, CRO_106026
7. α-D-glucopyranose 1-phosphate + UTP + H+ <=> UDP-α-D-glucose + diphosphate (EC 2.7.7.64, 2.7.7.9)
   no enzyme is linked to this step in the database
8. UDP-α-D-glucose + β-D-fructofuranose 6-phosphate => sucrose 6F-phosphate + UDP + H+ (EC 2.4.1.14)
   enzyme: sucrose phosphate synthase, encoded by CRO_123897, CRO_126721, CRO_127682, CRO_100074
   follows step 4
9. sucrose 6F-phosphate + H2O => sucrose + phosphate (EC 3.1.3.24)
   enzyme: sucrose phosphate phosphatase, encoded by CRO_117806

Genes (31): CRO_138657, CRO_138658, CRO_111371, CRO_138668, CRO_134087, CRO_120072, CRO_134891, CRO_139074, CRO_110686, CRO_101154, CRO_127565, CRO_121258, CRO_138563, CRO_116572, CRO_132239, CRO_105779, CRO_120251, CRO_129090, CRO_100961, CRO_100962, CRO_127783, CRO_129788, CRO_126882, CRO_123294, CRO_105986, CRO_106026, CRO_123897, CRO_126721, CRO_127682, CRO_100074, CRO_117806

This is the pathway sucrose biosynthesis I (from photosynthesis)

Identifier: SUCSYN-PWY
Synonyms: sucrose biosynthesis I (from Calvin cycle intermediates); sucrose biosynthesis I
Pathway class: Sucrose Biosynthesis
Sub-pathways: UDP-α-D-glucose biosynthesis I
Linked pathways: glycerone phosphate -> Calvin-Benson-Bassham cycle; 3-phospho-D-glycerate -> Calvin-Benson-Bassham cycle
Expected taxonomic range: Cyanobacteriota; Viridiplantae
Evidence in the reference record: experimental
References: PMID 21253566, 15012202

Summary (from the reference record of this pathway):
Triose phosphate, the product of photosynthetic carbon fixation, is transported from the chloroplast into the cytoplasm. In the cytoplasm, it is transformed to hexose phosphate by enzymes of the gluconeogenesis pathway. These hexoses are used in sucrose biosynthesis in the cytoplasm. Sucrose is thus the principal product of carbon fixation during photosynthesis. It is the form in which most fixed organic carbon is translocated from photosynthetic tissue to non-photosynthetic organs. Sucrose provides substrates for storage glycosides such as starch and fructans. Storage glycosides including sucrose are mobilized and utilized during seed germination and plant growth. The last step of sucrose biosynthesis involves the enzymatic reaction of either sucrose-6-phosphate phosphorylase, or sucrose synthase. The latter one was speculated not to be the case in vivo. Under most physiological conditions, sucrose synthase is usually assigned a role in sucrose cleavage rather than its synthesis.
